Organism: Actinomadura rayongensis. Proteins placed by automatic annotation (unreviewed entries).

Member: ribonucleoside-diphosphate reductase (EC 1.17.4.1). Genes: GQ466_14170 (A0A6I4W7B7), GQ466_14165 (A0A6I4WF58)
  a 2'-deoxyribonucleoside 5'-diphosphate + [thioredoxin]-disulfide + H2O = a ribonucleoside 5'-diphosphate + [thioredoxin]-dithiol [RHEA:23252]

Pathway: DNA replication (genetic information processing) in Actinomadura rayongensis.
